# Biotin metabolism - Neobacillus oceani
KEGG pathway noce00780
Organism: Neobacillus oceani (Prokaryotes > Bacteria > Bacilli > Neobacillus)
The steps and any description are KEGG's general ones. This genome's genes are matched to them by orthology.
Only part of this genome's gene assignments is listed here.
Class: Metabolism > Metabolism of cofactors and vitamins

Biotin (vitamin H or vitamin B7) is the essential cofactor of biotin-dependent carboxylases, such as pyruvate carboxylase and acetyl-CoA carboxylase. Mammals cannot synthesize biotin, while in bacteria, fungi, and plants it is synthesized from pimelate thioester through different pathways. In E. coli and many organisms, pimelate thioester is derived from malonyl-ACP. The pathway starts with the methylation to malonyl-ACP methyl ester, followed by the fatty acid chain elongation cycle to form pimeloyl-ACP methyl ester, which is then demethylated to form pimeloyl-ACP. Pimeloyl-ACP is converted to biotin through the final four steps in the biotin bicyclic ring assembly, which are conserved among biotin-producing organisms. In B. subtilis, biotin is derived from pimeloyl-ACP formed by oxidative cleavage of long-chain acyl-ACPs. Some bacteria synthesize biotin from pimeloyl-CoA derived from pimelate. Biotin is covalently attached to biotin-dependent carboxylase by biotin protein ligase, also known as holocarboxylase synthase in mammals, to form an active holocarboxylase. After degradation of the biotinylated carboxylase into biocytin, it is further degraded by biotinidase to release free biotin, which is recycled in holocarboxylase synthesis. Biotin is catabolized by beta-oxidation of the valeric acid side chain or oxidation of sulfur in the heterocyclic ring.

## Reactions
- Malonyl-[acp] methyl ester => 3-Ketoglutaryl-[acp] methyl ester. Malonyl-[acp] methyl ester + Malonyl-[acyl-carrier protein] <=> 3-Ketoglutaryl-[acp] methyl ester + CO2 + Acyl-carrier protein (R10115, EC 2.3.1.179). Catalysed by 3-oxoacyl-[acyl-carrier-protein] synthase II: fabF (V1499_05370).
- Enoylglutaryl-[acp] methyl ester => Glutaryl-[acp] methyl ester. Enoylglutaryl-[acp] methyl ester + NADPH + H+ <=> Glutaryl-[acp] methyl ester + NADP+ (R10118, EC 1.3.1.10). Catalysed by enoyl-[acyl-carrier protein] reductase I: fabI (V1499_05530).
- Glutaryl-[acp] methyl ester => 3-Ketopimeloyl-[acp] methyl ester. Glutaryl-[acp] methyl ester + Malonyl-[acyl-carrier protein] <=> 3-Ketopimeloyl-[acp] methyl ester + CO2 + Acyl-carrier protein (R10119, EC 2.3.1.179). Catalysed by 3-oxoacyl-[acyl-carrier-protein] synthase II: fabF.
- Enoylpimeloyl-[acp] methyl ester => Pimeloyl-[acyl-carrier protein] methyl ester. Enoylpimeloyl-[acp] methyl ester + NADPH + H+ <=> Pimeloyl-[acyl-carrier protein] methyl ester + NADP+ (R10122, EC 1.3.1.10). Catalysed by enoyl-[acyl-carrier protein] reductase I: fabI.
